Organism: Marchantia polymorpha
Source: MapMan bin assignment (MapMan store resource 538)

Genes assigned to this bin (5):
mapoly0040s0050, mapoly0010s0100, mapoly0086s0084, mapoly0006s0102, mapoly0127s0020

MapMan bin: Lipid metabolism > glycerolipid metabolism > glycerolipid degradation > triacylglycerol lipase activities > monoacylglycerol lipase
Identifier: 5.2.10.1.1
Parent bin: Lipid metabolism > glycerolipid metabolism > glycerolipid degradation > triacylglycerol lipase activities
